Pyrimidine biosynthesis in Glutamicibacter arilaitensis Re117

Genome GCF_000197735.1 (Actinomycetota); 9 of 10 orthologous groups present.

- PyrB, Asparta (COG0540; Hte carbamoyltransferase, catalytic subunit): AARI_RS09375 (WP_013349061.1, 320 aa)
- AllB, Dihydroorotase (COG0044; EC 3.5.2.3): AARI_RS09370 (WP_013349060.1, 434 aa), AARI_RS16875 (WP_041650344.1, 425 aa), AARI_RS17295 (WP_013350531.1, 460 aa)
- PyrD, Dihydroorotate dehydrogenase (COG0167; EC 1.3.5.2): AARI_RS09165 (WP_013349019.1, 354 aa), AARI_RS16845 (WP_013350446.1, 329 aa)
- PyrE, Orotate phosphoribosyltransferase (COG0461; EC 2.4.2.10): AARI_RS01350 (WP_013347586.1, 185 aa)
- PyrF, Orotidine-5'-phosphate decarboxylase (COG0284; EC 4.1.1.23): AARI_RS09350 (WP_013349056.1, 280 aa)
- Adk, Adenylate kinase (COG0563; EC 2.7.4.3): AARI_RS12610 (WP_013349664.1, 190 aa), AARI_RS14520 (WP_041649011.1, 180 aa)
- PyrH, Uridylate kinase (COG0528; EC 2.7.4.22): AARI_RS05450 (WP_013348327.1, 240 aa)
- Ndk, Nucleoside diphosphate kinase (COG0105; EC 2.7.4.6): AARI_RS09940 (WP_013349169.1, 138 aa)
- PyrG, CTP synthase (UTP-ammonia lyase) (COG0504; EC 6.3.4.2): AARI_RS06420 (WP_013348519.1, 559 aa)
Not found in this genome: PyrC (COG0418)
